Organism: Calamus simplicifolius
Source: MapMan bin assignment (PLAZA 5.0)

Genes assigned to this bin (5):
CALSI_Maker00027390, CALSI_Maker00020558, CALSI_Maker00002612, CALSI_Maker00025030, CALSI_Maker00013205

MapMan bin: RNA biosynthesis > RNA polymerase II-dependent transcription > RNA polymerase-II phosphorylation/dephosphorylation > group-III phosphatase
Identifier: 15.3.2.4
Parent bin: RNA biosynthesis > RNA polymerase II-dependent transcription > RNA polymerase-II phosphorylation/dephosphorylation
